Lysine metabolism in Prevotella nanceiensis DSM 19126
Subsystem of AGORA2 Prevotella nanceiensis DSM 19126, a genome-scale metabolic model of Prevotella nanceiensis DSM 19126, version 2.01. It holds 4 reactions and 4 genes.
Reactions are grouped by the subsystem they have in other AGORA2 strains.

- L-Aspartate 4-semialdehyde + Pyruvate <-> 4-hydroxy-tetrahydrodipicolinate + Water + proton in the cytoplasm. 4-hydroxy-tetrahydrodipicolinate synthase, encoded by 1122988.3.405.peg.
- 4-hydroxy-tetrahydrodipicolinate + proton + Nicotinamide adenine dinucleotide - reduced <-> Water + Nicotinamide adenine dinucleotide + 2,3,4,5-Tetrahydrodipicolinate in the cytoplasm. 4-hydroxy-tetrahydrodipicolinate reductase, encoded by 1122988.3.872.peg.
- N2-Acetyl-L-aminoadipyl-delta-phosphate + Nicotinamide adenine dinucleotide phosphate - reduced -> N2-Acetyl-L-aminoadipate semialdehyde + Nicotinamide adenine dinucleotide phosphate + hydrogenphosphate in the cytoplasm. Lysine biosynthesis AAA pathway 2/AcetylCoA to Lysine, encoded by g.29667.CDS.2203.
- LL-2,6-Diaminoheptanedioate <-> meso-2,6-Diaminoheptanedioate in the cytoplasm. diaminopimelate epimerase (EC 5.1.1.7), encoded by 1122988.3.1556.peg.